A KEGG organism pathway
Organism: Echinicola strongylocentroti (Prokaryotes > Bacteria > Bacteroidota > Echinicola)
The steps and any description are KEGG's general ones. This genome's genes are matched to them by orthology.

Reaction sequence 1 (genes listed for only part of it)
1) UDP-N-acetyl-alpha-D-glucosamine => UDP-3-O-(3-hydroxytetradecanoyl)-N-acetylglucosamine. (3R)-3-Hydroxytetradecanoyl-[acyl-carrier protein] + UDP-N-acetyl-alpha-D-glucosamine <=> Acyl-carrier protein + UDP-3-O-(3-hydroxytetradecanoyl)-N-acetylglucosamine (R04567, EC 2.3.1.129). Catalysed by UDP-N-acetylglucosamine acyltransferase: DN752_16930.
2) UDP-3-O-(3-hydroxytetradecanoyl)-N-acetylglucosamine => UDP-3-O-(3-hydroxytetradecanoyl)-D-glucosamine. UDP-3-O-(3-hydroxytetradecanoyl)-N-acetylglucosamine + H2O <=> UDP-3-O-(3-hydroxytetradecanoyl)-D-glucosamine + Acetate (R04587, EC 3.5.1.108). Catalysed by UDP-3-O-[3-hydroxymyristoyl] N-acetylglucosamine deacetylase / 3-hydroxyacyl-[acyl-carrier-protein] dehydratase: DN752_16935.
3) UDP-3-O-(3-hydroxytetradecanoyl)-D-glucosamine => UDP-2,3-bis(3-hydroxytetradecanoyl)glucosamine. UDP-3-O-(3-hydroxytetradecanoyl)-D-glucosamine + (3R)-3-Hydroxytetradecanoyl-[acyl-carrier protein] <=> UDP-2,3-bis(3-hydroxytetradecanoyl)glucosamine + Acyl-carrier protein (R04550, EC 2.3.1.191). Catalysed by UDP-3-O-[3-hydroxymyristoyl] glucosamine N-acyltransferase: lpxD (DN752_16940).
4) UDP-2,3-bis(3-hydroxytetradecanoyl)glucosamine => Lipid X. UDP-2,3-bis(3-hydroxytetradecanoyl)glucosamine + H2O <=> UMP + Lipid X (R04549, EC 3.6.1.54). Catalysed by UDP-2,3-diacylglucosamine hydrolase: DN752_18115.
5) UDP-2,3-bis(3-hydroxytetradecanoyl)glucosamine + Lipid X => Lipid A disaccharide. UDP-2,3-bis(3-hydroxytetradecanoyl)glucosamine + Lipid X <=> UDP + Lipid A disaccharide (R04606, EC 2.4.1.182). Catalysed by lipid-A-disaccharide synthase: lpxB (DN752_06315).
6) Lipid A disaccharide => 2,3,2'3'-Tetrakis(3-hydroxytetradecanoyl)-D-glucosaminyl-1,6-beta-D-glucosamine 1,4'-bisphosphate. ATP + Lipid A disaccharide <=> ADP + 2,3,2'3'-Tetrakis(3-hydroxytetradecanoyl)-D-glucosaminyl-1,6-beta-D-glucosamine 1,4'-bisphosphate (R04657, EC 2.7.1.130). Catalysed by tetraacyldisaccharide 4'-kinase: lpxK (DN752_17365).
7) 2,3,2'3'-Tetrakis(3-hydroxytetradecanoyl)-D-glucosaminyl-1,6-beta-D-glucosamine 1,4'-bisphosphate => 3-Deoxy-D-manno-octulosonyl-lipid IV(A). 2,3,2'3'-Tetrakis(3-hydroxytetradecanoyl)-D-glucosaminyl-1,6-beta-D-glucosamine 1,4'-bisphosphate + CMP-3-deoxy-D-manno-octulosonate <=> 3-Deoxy-D-manno-octulosonyl-lipid IV(A) + CMP (R04658, EC 2.4.99.12). Catalysed by 3-deoxy-D-manno-octulosonic-acid transferase: DN752_15160.
8) 3-Deoxy-D-manno-octulosonyl-lipid IV(A) => KDO2-lipid IVA. 3-Deoxy-D-manno-octulosonyl-lipid IV(A) + CMP-3-deoxy-D-manno-octulosonate <=> KDO2-lipid IVA + CMP (R05074, EC 2.4.99.13). Catalysed by 3-deoxy-D-manno-octulosonic-acid transferase: DN752_15160.
9) KDO2-lipid IVA => Lauroyl-KDO2-lipid IV(A). Reaction R05146. No gene is listed for this step.
10) Lauroyl-KDO2-lipid IV(A) => KDO2-lipid A. Reaction R05075. No gene is listed for this step.

Further reactions
  3-Deoxy-D-manno-octulosonyl-lipid IV(A) + CMP-3-deoxy-D-manno-octulosonate <=> Di[3-deoxy-D-manno-octulosonyl]-lipid IV(A) + CMP (R06285, EC 2.4.99.13). Catalysed by 3-deoxy-D-manno-octulosonic-acid transferase: DN752_15160.

Other genes on the map
  DN752_07975: lipid
  DN752_08120: lipid

Name of this pathway: Lipopolysaccharide biosynthesis - Echinicola strongylocentroti
KEGG pathway est00540
Class: Metabolism > Glycan biosynthesis and metabolism
